Sulfur metabolism in Proteus vulgaris FDAARGOS 556
Subsystem of AGORA2 Proteus vulgaris FDAARGOS 556, a genome-scale metabolic model of Proteus vulgaris FDAARGOS 556, version 2.01. It holds 5 reactions and 7 genes.
Reactions are grouped by the subsystem they have in other AGORA2 strains.

1. Sulfate adenyltransferase, EC 2.7.7.4
   ATP + GTP + H2O + sulfate → 5-adenylyl sulfate(2-) + GDP + phosphate + Diphosphate  (cytoplasm)
   Genes: Proteus_vulgaris_FDAARGOS_556__.RAST.CDS.2687 and Proteus_vulgaris_FDAARGOS_556__.RAST.CDS.2686

2. sulfite reductase (NADPH2), EC 1.8.2.2
   3 H2O + Hydrogen sulfide + 3 NADP+ ⇌ 5 H+ + 3 NADPH + Sulfite  (cytoplasm)
   Genes: Proteus_vulgaris_FDAARGOS_556__.RAST.CDS.2691 and Proteus_vulgaris_FDAARGOS_556__.RAST.CDS.2690

3. Thiosulfate Sulfurtransferase, EC 2.8.1.1
   hydrogen cyanide + thiosulfate(2-) ⇌ H+ + Sulfite + thiocyanate  (cytoplasm)
   Genes: Proteus_vulgaris_FDAARGOS_556__.RAST.CDS.3266

4. AMP,sulfite:thioredoxin-disulfide oxidoreductase(adenosine-5-phosphosulfate-forming), EC 1.8.4.10
   H2O + Phosphoadenosine phosphosulfate + Reduced thioredoxin → AMP + 2 H+ + phosphate + Sulfite + Oxidized thioredoxin  (cytoplasm)
   Genes: unknown gene and Proteus_vulgaris_FDAARGOS_556__.RAST.CDS.2689

5. Thioredoxin reductase (EC 1.8.1.9)
   H+ + NADPH + Oxidized thioredoxin ⇌ NADP+ + Reduced thioredoxin  (cytoplasm)
   Genes: Proteus_vulgaris_FDAARGOS_556__.RAST.CDS.741